Organism: Alistipes putredinis DSM 17216
Category: Metabolic
Propagated by homology from PW002090

## Description
The acetate biosynthesis starts with acetyl-CoA reacting with phosphate through a phosphate acetyltransferase resulting in the release of a coenzyme A and an acetyl phosphate. The latter compound in turn reacts with ADP through an acetate kinase resulting in the release of an ATP and an acetate. The acetate reacts with ATP and coenzyme A through an acetyl-CoA synthase resulting in the release of a diphosphate, an AMP and an acetyl-CoA. Acetyl-CoA can be biosynthesized by acetoacetate reacting with an acetyl-CoA through an acetoacetyl-CoA transferase resulting in the release of an acetate and an acetoacetyl-CoA. The acetoacetyl-CoA reacts with an acetyl-CoA acetyltransferase resulting in the release of an coenzyme A and 2 acetyl-CoA

## Reactions among these elements
1. Acetylphosphate + Adenosine diphosphate => Adenosine triphosphate + Acetic acid; catalyst: acetate kinase

## Compounds and other labels in the diagram
Acetic acid; Acetoacetic acid; Acetoacetyl-CoA; Acetyl-CoA; Acetylphosphate; Adenosine diphosphate; Adenosine monophosphate; Adenosine triphosphate; Coenzyme A; Magnesium; Phosphate; Pyrophosphate

Pathway: Acetate Metabolism (PW361105)